One subsystem of 1858794.9 (emmamglass/ProbioticsAndWomensHealth), a genome-scale metabolic model of Mycobacterium talmoniae: 9 reactions and 15 genes.
The model file names no subsystems; reactions are grouped by the subsystem or pathway that their identifiers have in BiGG, VMH, KEGG or MetaCyc, so a group may be only a fragment of its pathway.
The model names genes by KEGG entries, such as xyl:ET495_09035. These are probably homologs, not this organism's own genes.

reaction | equation | compartment | EC | gene rule | PMID
Dttp:Alpha-D-Glucose-1-Phosphate Thymidylyltransferase | TTP + Glucose-1-phosphate <-> PPi + dTDPglucose | cytosol | 2.7.7.24 | xyl:ET495_09035 or mkn:MKAN_17305 | -
Dtdp-Glucose 4,6-Dehydratase | dTDPglucose -> dTDP-4-oxo-6-deoxy-D-glucose + H2O | cytosol | 4.2.1.46 | mhas:MHAS_00302 | -
dTDP-4-dehydro-6-deoxy-D-glucose 3,5-epimerase | dTDP-4-oxo-6-deoxy-D-glucose <-> dTDP-4-oxo-L-rhamnose | cytosol | 5.1.3.13 | mkr:MKOR_22240 | -
Dtdp-4-Dehydrorhamnose Reductase | dTDP-4-oxo-L-rhamnose + NADPH + H+ <-> dTDP-rhamnose + NADP | cytosol | 1.1.1.133 | mxe:MYXE_37140 | -
ATP:streptomycin 6-phosphotransferase | Streptomycin + ATP <-> Streptomycin 6-phosphate + ADP + H+ | cytosol | 2.7.1.72 | fre:Franean1_3590 | -
1D-myo-inositol-3-phosphate lyase (isomerizing) | 6-O-phosphonato-alpha-D-glucopyranose -> Inositol 3-phosphate | cytosol | 5.5.1.4 | mmal:CKJ54_00305 | -
Myo-Inositol-1(Or 4)-Monophosphatase | Inositol 3-phosphate + H2O -> Phosphate + L-Inositol | cytosol | 3.1.3.25 | mit:OCO_43760 or mnv:MNVI_34370 or mjd:JDM601_2142 | -
myo-Inositol:NAD+ 2-oxidoreductase | NAD + L-Inositol <-> 2-Inosose + NADH + H+ | cytosol | 1.1.1.18 | mchi:AN480_27980 or tra:Trad_0842 | -
Hexokinase | ATP + D-Glucose <-> ADP + H+ + D-glucose-6-phosphate | cytosol | 2.7.1.1, 2.7.1.2 | thep:DYI95_002285 or mcx:BN42_20394 or mhad:B586_18940 | -

Genes: xyl:ET495_09035, mkn:MKAN_17305, mit:OCO_43760, mnv:MNVI_34370, mjd:JDM601_2142, fre:Franean1_3590, mhas:MHAS_00302, mmal:CKJ54_00305, thep:DYI95_002285, mcx:BN42_20394, mhad:B586_18940, mxe:MYXE_37140, mchi:AN480_27980, tra:Trad_0842, mkr:MKOR_22240

Subsystem: Streptomycin biosynthesis